Phosphatidylinositol phosphate biosynthesis in Renibacterium salmoninarum ATCC 33209

Class: Phospholipid metabolism. Proteins placed by automatic annotation (unreviewed entries).

Member. Genes: RSal33209_2010 (A9WSF5)
  a CDP-1,2-diacyl-sn-glycerol + 1D-myo-inositol 3-phosphate = a 1,2-diacyl-sn-glycero-3-phospho-(1D-myo-inositol-3-phosphate) + CMP + H(+) [RHEA:60504]
  1,2-di-(9Z-octadecenoyl)-sn-glycero-3-cytidine-5'-diphosphate + 1D-myo-inositol 3-phosphate = 1,2-di-(9Z-octadecenoyl)-sn-glycero-3-phospho-(1D-myo-inositol-3-phosphate) + CMP + H(+) [RHEA:61216]
